D-alanine biosynthesis in Neisseria cinerea

Class: Amino-acid biosynthesis. Proteins placed by automatic annotation (unreviewed entries).

Sub-pathway: D-alanine from L-alanine
Step 1 of 1: alanine racemase (EC 5.1.1.1). Genes: alr (I6G28_02970, A0A7T3BMP5)
  L-alanine = D-alanine [RHEA:20249]
